Organism: Pseudomonas jessenii. Proteins placed by automatic annotation (unreviewed entries).

Member: GDP-mannose 6-dehydrogenase (EC 1.1.1.132). Genes: SAMN04490187_6066 (A0A231GLY7), FHG55_04315 (A0A5C4L2K9)
  GDP-alpha-D-mannose + 2 NAD(+) + H2O = GDP-alpha-D-mannuronate + 2 NADH + 3 H(+) [RHEA:21728]
Member: mannuronan 5-epimerase (EC 5.1.3.37). Genes: SAMN04490187_6071 (A0A231GM04), FHG55_04345 (A0A5C4L2X8)
  [(1->4)-beta-D-mannuronosyl](n) = [alginate](n) [RHEA:45572]
Other members. Genes: SAMN04490187_6075 (A0A231GLZ3), SAMN04490187_6076 (A0A231GLZ7), SAMN04490187_6072 (A0A231GM00), SAMN04490187_6074 (A0A231GM15), SAMN04490187_3302 (A0A231GPQ4), SAMN04490187_3303 (A0A231GPR1), SAMN04490187_3304 (A0A231GQ38), FHG55_04350 (A0A5C4L2D9), FHG55_04370 (A0A5C4L2M0), FHG55_04360 (A0A5C4L316), FHG55_04365 (A0A5C4L4J6)

Pathway: alginate biosynthesis (glycan biosynthesis) in Pseudomonas jessenii.
